One subsystem of Path2Models BMID000000140786, a genome-scale metabolic model of Burkholderia phytofirmans (strain DSM 17436 / PsJN): 12 reactions and 31 genes.
The model assigns no subsystems; reactions are grouped by the KEGG pathway of their KEGG reaction, so a group may be only a fragment of its pathway. Arrows are two-way because the pipeline did not curate directions.

- ascorbate + Protein N(pi)-phospho-L-histidine <-> Protein histidine + L-ascorbate-6-phosphate in the intracellular. R07671 (EC 2.7.1.69), encoded by Bphyt_0529.
- pyruvate + 2-hydroxy-3-oxopropanoate <-> 2-dehydro-3-deoxy-D-glucarate(2-) in the intracellular. R03277 (EC 4.1.2.20), encoded by Bphyt_0320 or Bphyt_4860 or MetaCyc_GJEX_321_MONOMER or MetaCyc_GJEX_4928_MONOMER or MetaCyc_GJEX_5902_MONOMER.
- H2O + 2-dehydro-3-deoxy-D-glucarate(2-) <-> D-glucarate in the intracellular. D-glucarate hydro-lyase (EC 4.2.1.40), encoded by Bphyt_4102 or Bphyt_6284.
- H2O + 5-dehydro-4-deoxy-D-glucarate(2-) <-> D-glucarate in the intracellular. D-Glucarate hydro-lyase (EC 4.2.1.40), encoded by Bphyt_4102 or Bphyt_6284 or MetaCyc_GJEX_4165_MONOMER.
- 3 H(+) + NADH(2-) + D-glucarate <-> D-glucurono-6,3-lactone + 2 H2O + NAD(+) in the intracellular. D-Glucuronolactone:NAD+ oxidoreductase (EC 1.2.1.3), encoded by Bphyt_0024 or Bphyt_1095 or Bphyt_3959 or Bphyt_5195 or Bphyt_5803 or Bphyt_6025 or Bphyt_6154 or Bphyt_6596.
- H2O + UDP-D-glucose(2-) + 2 NAD(+) <-> 3 H(+) + 2 NADH(2-) + UDP-alpha-D-glucuronate(3-) in the intracellular. UDP-glucose:NAD+ 6-oxidoreductase (EC 1.1.1.22), encoded by Bphyt_1956 or Bphyt_2997 or MetaCyc_GJEX_1976_MONOMER or MetaCyc_GJEX_3035_MONOMER.
- pyruvate + 2-hydroxy-3-oxopropanoate <-> 5-dehydro-4-deoxy-D-glucarate(2-) in the intracellular. 5-Dehydro-4-deoxy-D-glucarate tartronate-semialdehyde-lyase (EC 4.1.2.20), encoded by Bphyt_0320 or Bphyt_4860 or MetaCyc_GJEX_321_MONOMER or MetaCyc_GJEX_4928_MONOMER or MetaCyc_GJEX_5902_MONOMER.
- H2O + 5-dehydro-4-deoxy-D-glucarate(2-) <-> D-galactarate in the intracellular. galactarate hydro-lyase (5-dehydro-4-deoxy-D-glucarate-forming) (EC 4.2.1.42), encoded by Bphyt_4865 or MetaCyc_GJEX_4933_MONOMER.
- H(+) + 5-dehydro-4-deoxy-D-glucarate(2-) <-> CO(2) + H2O + 2,5-dioxopentanoate in the intracellular. 5-Dehydro-4-deoxy-D-glucarate hydro-lyase (decarboxylating) (EC 4.2.1.41), encoded by Bphyt_4103 or Bphyt_4864 or MetaCyc_GJEX_4166_MONOMER or MetaCyc_GJEX_4932_MONOMER.
- H2O + NADP(+) + 2,5-dioxopentanoate <-> 2 H(+) + 2-oxoglutarate + NADPH in the intracellular. 2,5-dioxopentanoate:NADP+ 5-oxidoreductase (EC 1.2.1.-, 1.2.1.26, 1.2.1.3), encoded by Bphyt_0024 or Bphyt_1095 or Bphyt_3959 or Bphyt_5195 or Bphyt_5803 or Bphyt_6025 or Bphyt_6154 or Bphyt_6596 or MetaCyc_GJEX_2223_MONOMER.
- H2O + L-gulono-1,4-lactone <-> H(+) + L-gulonate in the intracellular. L-Gulono-1,4-lactone lactonohydrolase (EC 3.1.1.17, 3.1.1.25), encoded by Bphyt_4278 or MetaCyc_GJEX_4341_MONOMER.
- H(+) + L-arabinonate <-> L-arabinono-1,4-lactone + H2O in the intracellular. L-Arabinono-1,4-lactone lactonohydrolase (EC 3.1.1.15), encoded by Bphyt_3407.

Subsystem: Ascorbate and aldarate metabolism